L-histidine biosynthesis in Algoriphagus iocasae

Class: Amino-acid biosynthesis. Proteins placed by automatic annotation (unreviewed entries).

Sub-pathway: L-histidine from 5-phospho-alpha-D-ribose 1-diphosphate
Step 1 of 9: ATP phosphoribosyltransferase (EC 2.4.2.17). Genes: hisG (FHS59_001252, A0A841MJK4)
  1-(5-phospho-beta-D-ribosyl)-ATP + diphosphate = 5-phospho-alpha-D-ribose 1-diphosphate + ATP [RHEA:18473]
Step 3 of 9: phosphoribosyl-AMP cyclohydrolase (EC 3.5.4.19); phosphoribosyl-ATP diphosphatase (EC 3.6.1.31). Genes: hisI (FHS59_004383, A0A841MVW4)
  1-(5-phospho-beta-D-ribosyl)-5'-AMP + H2O = 1-(5-phospho-beta-D-ribosyl)-5-[(5-phospho-beta-D-ribosylamino)methylideneamino]imidazole-4-carboxamide [RHEA:20049]
  1-(5-phospho-beta-D-ribosyl)-ATP + H2O = 1-(5-phospho-beta-D-ribosyl)-5'-AMP + diphosphate + H(+) [RHEA:22828]
Step 4 of 9: 1-(5-phosphoribosyl)-5-[(5-phosphoribosylamino)methylideneamino]imidazole-4-carboxamide isomerase (EC 5.3.1.16). Genes: hisA (FHS59_002397, A0A841MMS2), hisA (FHS59_004385, A0A841MXF8)
  1-(5-phospho-beta-D-ribosyl)-5-[(5-phospho-beta-D-ribosylamino)methylideneamino]imidazole-4-carboxamide = 5-[(5-phospho-1-deoxy-D-ribulos-1-ylimino)methylamino]-1-(5-phospho-beta-D-ribosyl)imidazole-4-carboxamide [RHEA:15469]
Step 5 of 9: imidazole glycerol-phosphate synthase (EC 4.3.2.10). Genes: hisF (FHS59_004384, A0A841N242)
  5-[(5-phospho-1-deoxy-D-ribulos-1-ylimino)methylamino]-1-(5-phospho-beta-D-ribosyl)imidazole-4-carboxamide + L-glutamine = D-erythro-1-(imidazol-4-yl)glycerol 3-phosphate + 5-amino-1-(5-phospho-beta-D-ribosyl)imidazole-4-carboxamide + L-glutamate + H(+) [RHEA:24793]
Step 5 of 9: imidazole glycerol-phosphate synthase (EC 4.3.2.10); glutaminase (EC 3.5.1.2). Genes: hisH (FHS59_004386, A0A841MT42)
  5-[(5-phospho-1-deoxy-D-ribulos-1-ylimino)methylamino]-1-(5-phospho-beta-D-ribosyl)imidazole-4-carboxamide + L-glutamine = D-erythro-1-(imidazol-4-yl)glycerol 3-phosphate + 5-amino-1-(5-phospho-beta-D-ribosyl)imidazole-4-carboxamide + L-glutamate + H(+) [RHEA:24793]
  L-glutamine + H2O = L-glutamate + NH4(+) [RHEA:15889]
Step 6 of 9: imidazoleglycerol-phosphate dehydratase (EC 4.2.1.19); histidinol-phosphatase (EC 3.1.3.15). Genes: hisB (FHS59_001249, A0A841MLE3)
  D-erythro-1-(imidazol-4-yl)glycerol 3-phosphate = 3-(imidazol-4-yl)-2-oxopropyl phosphate + H2O [RHEA:11040]
  L-histidinol phosphate + H2O = L-histidinol + phosphate [RHEA:14465]
Step 7 of 9: histidinol-phosphate transaminase (EC 2.6.1.9). Genes: hisC (FHS59_001250, A0A841MSX1)
  L-histidinol phosphate + 2-oxoglutarate = 3-(imidazol-4-yl)-2-oxopropyl phosphate + L-glutamate [RHEA:23744]
Step 9 of 9: histidinol dehydrogenase (EC 1.1.1.23). Genes: hisD (FHS59_001251, A0A841MN38)
  L-histidinol + 2 NAD(+) + H2O = L-histidine + 2 NADH + 3 H(+) [RHEA:20641]
